nitrate reduction II (assimilatory)

Organism: Brassica rapa FPsc
Source: Brapa_fpscCyc enzyme list, placed on PMN pathways by enzyme name (computationally predicted pathway/genome database)

Steps:
1. H+ + nitrate + NADH => nitrite + H2O + NAD+ (EC 1.7.1.1; NITRATE-REDUCTASE-NADH-RXN)
   enzyme: nitrate reductase, encoded by Brara.G02131, Brara.G03530, Brara.B02290
2. nitrite + 6 reduced ferredoxin [iron-sulfur] cluster + 8 H+ => ammonium + 2 H2O + 6 oxidized ferredoxin [iron-sulfur] cluster (EC 1.7.7.1; FERREDOXIN--NITRITE-REDUCTASE-RXN)
   enzyme: ferredoxin--nitrite reductase, encoded by Brara.I00981, Brara.G00492
3. ammonium + L-glutamate + ATP => H+ + L-glutamine + ADP + phosphate (EC 6.3.1.2; GLUTAMINESYN-RXN)
   enzyme: glutamine synthetase, encoded by Brara.D00845, Brara.F00427, Brara.C03667, Brara.G01571, Brara.H00655, Brara.E02409, Brara.B01645, Brara.B00664, Brara.A02974, Brara.J01873, Brara.D00814, Brara.I03608

Genes (17): Brara.G02131, Brara.G03530, Brara.B02290, Brara.I00981, Brara.G00492, Brara.D00845, Brara.F00427, Brara.C03667, Brara.G01571, Brara.H00655, Brara.E02409, Brara.B01645, Brara.B00664, Brara.A02974, Brara.J01873, Brara.D00814, Brara.I03608

Identifier: PWY-381
Synonyms: nitrate assimilation
Pathway class: Nitrate Reduction
Evidence in the reference record: computational

Summary (from the reference record of this pathway):
In plants, nitrate is an important source of nitrogen. Nitrate assimilation begins with the uptake of nitrate from the soil by the root. Root epidermal and cortical cells are the first to actively transport nitrate into their cytosols. Nitrate then crosses the endodermis of the root and is released into the xylem. After long distance transport up the xylem, nitrate is again actively transported into the cells of the leaf. Once in the cell, nitrate can be stored in the vacuole (due to toxicity) or reduced to nitrite by the enzyme nitrate reductase (NR). Nitrite is transported into the chloroplast, where it is reduced to ammonia by nitrite reductase (NiR). The final step of the pathway is the incorporation of ammonia into glutamine by glutamine synthetase.
